Organism: Glycine max
Source: MapMan bin assignment (MapMan store resource 533)

Genes assigned to this bin (2):
- LOC100780482 (divinyl chlorophyllide a 8-vinyl-reductase, chloroplastic)
- LOC100813325 (divinyl chlorophyllide a 8-vinyl-reductase, chloroplastic)

MapMan bin: Coenzyme metabolism > chlorophyll metabolism > chlorophyll biosynthesis > divinyl chlorophyllide-a 8-vinyl-reductase (DVR)
Identifier: 7.13.1.7
Parent bin: Coenzyme metabolism > chlorophyll metabolism > chlorophyll biosynthesis
